Urea degradation in Amycolatopsis sulphurea

Class: Nitrogen metabolism. Proteins placed by automatic annotation (unreviewed entries).

Sub-pathway: CO(2) and NH(3) from urea (urease route)
Step 1 of 1: urease (EC 3.5.1.5). Genes: ureC (ATK36_4164, A0A2A9FCF4)
  urea + 2 H2O + H(+) = hydrogencarbonate + 2 NH4(+) [RHEA:20557]
